One subsystem of EMBL GEMs Methylocapsa acidiphila B2, a genome-scale metabolic model of Methylocapsa acidiphila B2: 4 reactions and 2 genes.
The model file names no subsystems; reactions are grouped by the subsystem or pathway that their identifiers have in BiGG, VMH, KEGG or MetaCyc, so a group may be only a fragment of its pathway.

1. Glyoxalate carboligase, EC 4.1.1.47
   2 Glyoxylate + H+ → CO2 + 2 Hydroxy 3 oxopropanoate  (cytosol)

2. 2 hydroxy 3 oxopropionate reductase  NAD, EC 1.1.1, 1.1.1.60
   (R)-Glycerate + NAD+ ⇌ H+ + NADH + 2 Hydroxy 3 oxopropanoate  (cytosol)
   Genes: WP_026606546.1

3. Methyl cis aconitase
   2-Methylcitrate ⇌ Methylisocitrate  (cytosol)

4. Maltodextrin glucosidase  dextrin
   2 H2O + Dextrin → 2 D-Glucose  (cytosol)
   Genes: WP_026605706.1

Genes: WP_026606546.1, WP_026605706.1

Subsystem: Carbohydrates and related molecules